MapMan bin: Photosynthesis > photophosphorylation > cytochrome b6/f complex > assembly > CCS cytochrome f/c6 maturation system (system II) > assembly factor (Ccs5/CcdA)
Species: Marchantia polymorpha
Database: MapMan bin assignment (PLAZA 5.0)
Identifier: 1.1.2.9.2.3
Parent bin: Photosynthesis > photophosphorylation > cytochrome b6/f complex > assembly > CCS cytochrome f/c6 maturation system (system II)

Genes assigned to this bin (1):
- Mapoly0093s0077
